Organism: Pararobbsia alpina. Proteins placed by automatic annotation (unreviewed entries).

Sub-pathway: ADP-L-glycero-beta-D-manno-heptose from D-glycero-beta-D-manno-heptose 7-phosphate
Step 4 of 4: ADP-glyceromanno-heptose 6-epimerase (EC 5.1.3.20). Genes: hldD_1 (LMG28138_01219, A0A6S7AYS9)
  ADP-D-glycero-beta-D-manno-heptose = ADP-L-glycero-beta-D-manno-heptose [RHEA:17577]

Pathway: ADP-L-glycero-beta-D-manno-heptose biosynthesis (nucleotide-sugar biosynthesis) in Pararobbsia alpina.
